Organism: Citrus clementina
Source: MapMan bin assignment (PLAZA 5.0)

Citrate synthase (1):
- LOC18045098 (citrate synthase, mitochondrial)

Aconitase (3):
LOC18055416, LOC18050404, LOC18036869

Isocitrate dehydrogenase heterodimer (3):
LOC18035427 LOC18037111 LOC18038390

2-oxoglutarate dehydrogenase complex (5):
LOC18031585 LOC18044474 LOC18048455 LOC18050389 LOC18054604

Succinyl-CoA ligase heterodimer (3):
LOC18045656, LOC18047619, LOC18048029

Succinate dehydrogenase complex (8):
- LOC18032972 (succinate dehydrogenase assembly factor 4, mitochondrial)
- LOC18034875 (succinate dehydrogenase subunit 6, mitochondrial)
- LOC18037039 (succinate dehydrogenase [ubiquinone] iron-sulfur subunit 3, mitochondrial)
- LOC18037058 (succinate dehydrogenase [ubiquinone] flavoprotein subunit, mitochondrial)
- LOC18042274 (succinate dehydrogenase subunit 5, mitochondrial)
- LOC18043547 (succinate dehydrogenase assembly factor 2, mitochondrial)
- LOC18047046 (succinate dehydrogenase subunit 7A, mitochondrial)
- LOC18053611 (succinate dehydrogenase [ubiquinone] iron-sulfur subunit 2, mitochondrial)

Fumarase (1):
LOC18046858

Mitochondrial NAD-dependent malate dehydrogenase (2):
LOC18053354, LOC18053903

Mitochondrial NAD-dependent malic enzyme (2):
- LOC18045959 (NAD-dependent malic enzyme 59 kDa isoform, mitochondrial)
- LOC18047212 (NAD-dependent malic enzyme 62 kDa isoform, mitochondrial)

MapMan bin: Cellular respiration > tricarboxylic acid cycle
Identifier: 2.3
Parent bin: Cellular respiration
Child terms with annotated genes: Cellular respiration > tricarboxylic acid cycle > citrate synthase (1); Cellular respiration > tricarboxylic acid cycle > aconitase (3); Cellular respiration > tricarboxylic acid cycle > isocitrate dehydrogenase heterodimer (3); Cellular respiration > tricarboxylic acid cycle > 2-oxoglutarate dehydrogenase complex (5); Cellular respiration > tricarboxylic acid cycle > succinyl-CoA ligase heterodimer (3); Cellular respiration > tricarboxylic acid cycle > succinate dehydrogenase complex (8); Cellular respiration > tricarboxylic acid cycle > fumarase (1); Cellular respiration > tricarboxylic acid cycle > mitochondrial NAD-dependent malate dehydrogenase (2); Cellular respiration > tricarboxylic acid cycle > mitochondrial NAD-dependent malic enzyme (2)
